Lysine metabolism in Micrococcus luteus ERR2221282
Subsystem of AGORA2 Micrococcus luteus ERR2221282, a genome-scale metabolic model of Micrococcus luteus ERR2221282, version 2.01. It holds 8 reactions and 4 genes.
Reactions are grouped by the subsystem they have in other AGORA2 strains.

1. dihydrodipicolinate synthase, EC 4.3.3.7
   L-Aspartate 4-semialdehyde + Pyruvate -> 2,3-Dihydrodipicolinate + 2 H2O + H+  (cytoplasm)
   MetaNetX MNXR1557

2. Dihydrodipicolinate reductase (NADPH), reversible, EC 1.3.1.26
   2,3-Dihydrodipicolinate + H+ + NADPH <-> NADP+ + 2,3,4,5-Tetrahydrodipicolinate  (cytoplasm)

3. 2,3,4,5-Tetrahydrodipicolinate conversion to L-2-Amino-6-oxopimelate (spontaneous)
   H2O + H+ + 2,3,4,5-Tetrahydrodipicolinate -> L-2-Amino-6-oxopimelate  (cytoplasm)

4. L-2-Amino-6-oxopimelate conversion to 2,3,4,5-Tetrahydrodipicolinate (spontaneous)
   L-2-Amino-6-oxopimelate -> H2O + H+ + 2,3,4,5-Tetrahydrodipicolinate  (cytoplasm)
   MetaNetX MNXR15641

5. tetrahydrodipicolinate succinylase, EC 2.3.1.117
   H2O + Succinyl-CoA + 2,3,4,5-Tetrahydrodipicolinate -> CoA + N-Succinyl-2-L-amino-6-oxoheptanedioate  (cytoplasm)
   Genes: ERR2221282.contigs.RAST.CDS.1273
   MetaNetX MNXR5036

6. succinyl-diaminopimelate desuccinylase, EC 3.5.1.18
   H2O + N-Succinyl-LL-2,6-diaminoheptanedioate -> LL-2,6-Diaminoheptanedioate + Succinate  (cytoplasm)
   Genes: ERR2221282.contigs.RAST.CDS.1272
   MetaNetX MNXR4792

7. diaminopimelate epimerase, EC 5.1.1.7
   LL-2,6-Diaminoheptanedioate <-> meso-2,6-Diaminoheptanedioate  (cytoplasm)
   Genes: ERR2221282.contigs.RAST.CDS.450
   MetaNetX MNXR1432

8. diaminopimelate decarboxylase, EC 4.1.1.20
   meso-2,6-Diaminoheptanedioate + H+ -> CO2 + L-lysine  (cytoplasm)
   Genes: ERR2221282.contigs.RAST.CDS.1106
   MetaNetX MNXR1430